L-threonine degradation via oxydo-reductase pathway in Porphyromonas circumdentaria

Class: Amino-acid degradation. Proteins placed by automatic annotation (unreviewed entries).

Sub-pathway: glycine from L-threonine
Step 2 of 2: glycine C-acetyltransferase (EC 2.3.1.29). Genes: kbl (SAMN02745171_00172, A0A1T4KV95)
  glycine + acetyl-CoA = (2S)-2-amino-3-oxobutanoate + CoA [RHEA:20736]
